# Protein modification > phosphorylation > atypical protein kinase (ABC1)

Organism: Setaria viridis
Source: MapMan bin assignment (PLAZA 5.0)

Genes assigned to this bin (17):
LOC117841459 LOC117841558 LOC117858915 LOC117852629 LOC117844873 LOC117852789 LOC117849891 LOC117858669 LOC117834311 LOC117837608 LOC117865304 LOC117843257 LOC117833327 LOC117844929 LOC117849709 LOC117844829 LOC117857945

Identifier: 18.4.22
Parent bin: Protein modification > phosphorylation
